A KEGG organism pathway
Organism: Alicycliphilus denitrificans BC (Prokaryotes > Bacteria > Betaproteobacteria > Alicycliphilus)
The steps and any description are KEGG's general ones. This genome's genes are matched to them by orthology.

Genes
  Alide_1581: type I secretion outer membrane protein, TolC family [K12340]
  Alide_2302: outer membrane efflux protein [K12340]

The pathway described above: Pertussis - Alicycliphilus denitrificans BC
KEGG pathway adn05133
Class: Human Diseases > Infectious disease: bacterial
